# Fructose and mannose metabolism - Hordeum vulgare subsp. vulgare (domesticated barley)
KEGG pathway hvg00051
Organism: Hordeum vulgare subsp. vulgare (domesticated barley) (Eukaryotes > Plants > Monocots > Grass family)
Projected from a reference pathway through KEGG orthologs, so not all of it need apply to this organism.
Class: Metabolism > Carbohydrate metabolism

Reactions
D-Mannose => D-Mannose 6-phosphate. ATP + D-Mannose <=> ADP + D-Mannose 6-phosphate (R01326, EC 2.7.1.1). Catalysed by hexokinase: 123412023, 123427312, 123431466, 123442910, 123444309, 123444378, 123445453, 123446817, 123448660.
GDP-4-dehydro-6-deoxy-D-mannose => GDP-L-fucose. GDP-L-fucose + NADP+ <=> GDP-4-dehydro-6-deoxy-D-mannose + NADPH + H+ (R05692, EC 1.1.1.271). Catalysed by GDP-L-fucose synthase: 123410203.
D-Fructose => D-Fructose 6-phosphate. ATP + D-Fructose <=> ADP + D-Fructose 6-phosphate (R00760, EC 2.7.1.1, 2.7.1.4). Catalysed by hexokinase: 123412023, 123427312, 123431466, 123442910, 123444309, 123444378, 123445453, 123446817, 123448660; fructokinase: 123399270.
D-Fructose 6-phosphate => D-Fructose 1,6-bisphosphate. ATP + D-Fructose 6-phosphate <=> ADP + D-Fructose 1,6-bisphosphate (R00756, EC 2.7.1.11). Catalysed by 6-phosphofructokinase 1: 123398234, 123400133, 123406988, 123407276, 123430404, 123442903, 123446765.
D-Fructose 1,6-bisphosphate => D-Fructose 6-phosphate. D-Fructose 1,6-bisphosphate + H2O <=> D-Fructose 6-phosphate + Orthophosphate (R00762, EC 3.1.3.11). Catalysed by fructose-1,6-bisphosphatase I: 123407675, 123444807, 123446343, 123449056.
D-Fructose 6-phosphate <=> D-Fructose 1,6-bisphosphate. Diphosphate + D-Fructose 6-phosphate <=> Orthophosphate + D-Fructose 1,6-bisphosphate (R00764, EC 2.7.1.90). Catalysed by diphosphate-dependent phosphofructokinase: 123397688, 123401179, 123407288, 123408374.
D-Fructose 1,6-bisphosphate <=> D-Glyceraldehyde 3-phosphate. D-Fructose 1,6-bisphosphate <=> Glycerone phosphate + D-Glyceraldehyde 3-phosphate (R01068, EC 4.1.2.13). Catalysed by fructose-bisphosphate aldolase, class I: 123397733, 123411524, 123442410, 123445015, 123445016, 123447974.
D-Glyceraldehyde 3-phosphate <=> Glycerone phosphate (R01015, EC 5.3.1.1). Catalysed by triosephosphate isomerase (TIM): 123400115, 123442689.
beta-D-Fructose 2,6-bisphosphate => D-Fructose 6-phosphate. beta-D-Fructose 2,6-bisphosphate + H2O <=> D-Fructose 6-phosphate + Orthophosphate (R00763, EC 3.1.3.46). Catalysed by 6-phosphofructo-2-kinase / fructose-2,6-biphosphatase 3: 123426438.
D-Fructose 1-phosphate <=> Glycerone phosphate + D-Glyceraldehyde (R02568, EC 4.1.2.13). Catalysed by fructose-bisphosphate aldolase, class I: 123397733, 123411524, 123442410, 123445015, 123445016, 123447974.
beta-D-Fructose 2,6-bisphosphate => beta-D-Fructose 6-phosphate. beta-D-Fructose 2,6-bisphosphate + H2O <=> beta-D-Fructose 6-phosphate + Orthophosphate (R02731, EC 3.1.3.46). Catalysed by 6-phosphofructo-2-kinase / fructose-2,6-biphosphatase 3: 123426438.
1,4-beta-D-Mannan => D-Mannose. 1,4-beta-D-Mannan + (n-1) H2O <=> n D-Mannose (R01332, EC 3.2.1.78). Catalysed by mannan endo-1,4-beta-mannosidase: 123398449, 123399296, 123403625, 123411471, 123441789, 123444027, 123444394.
ADP-mannose => D-Mannose 1-phosphate. ADP-mannose + H2O <=> AMP + D-Mannose 1-phosphate (R02677, EC 3.6.1.21). Catalysed by ADP-sugar diphosphatase: 123407541.
D-Sorbitol <=> D-Fructose. D-Sorbitol + NAD+ <=> D-Fructose + NADH + H+ (R00875, EC 1.1.1.14). Catalysed by L-iditol 2-dehydrogenase: 123407681.
alpha-D-Glucose <=> D-Fructose (R00878, EC 5.3.1.5). Catalysed by xylose isomerase: 123424790.

Modules complete in this genome
GDP-Man biosynthesis, Man => GDP-Man (M01015)
